Organism: Bifidobacterium biavatii DSM 23969. Proteins placed by automatic annotation (unreviewed entries).

Sub-pathway: (S)-tetrahydrodipicolinate from L-aspartate
Step 1 of 4: aspartate kinase (EC 2.7.2.4). Genes: BBIA_0104 (A0A086ZN71)
  L-aspartate + ATP = 4-phospho-L-aspartate + ADP [RHEA:23776]
Step 3 of 4: 4-hydroxy-tetrahydrodipicolinate synthase (EC 4.3.3.7). Genes: dapA (BBIA_0485, A0A087A1Z9)
  L-aspartate 4-semialdehyde + pyruvate = (2S,4S)-4-hydroxy-2,3,4,5-tetrahydrodipicolinate + H2O + H(+) [RHEA:34171]
Step 4 of 4: 4-hydroxy-tetrahydrodipicolinate reductase (EC 1.17.1.8). Genes: dapB (BBIA_0486, A0A087A200)
  (S)-2,3,4,5-tetrahydrodipicolinate + NADP(+) + H2O = (2S,4S)-4-hydroxy-2,3,4,5-tetrahydrodipicolinate + NADPH + H(+) [RHEA:35331]
  (S)-2,3,4,5-tetrahydrodipicolinate + NAD(+) + H2O = (2S,4S)-4-hydroxy-2,3,4,5-tetrahydrodipicolinate + NADH + H(+) [RHEA:35323]

Sub-pathway: LL-2,6-diaminopimelate from (S)-tetrahydrodipicolinate (succinylase route)
Step 1 of 3: 2,3,4,5-tetrahydropyridine-2,6-dicarboxylate N-succinyltransferase (EC 2.3.1.117). Genes: dapD (BBIA_2041, A0A086ZVZ3)
  (S)-2,3,4,5-tetrahydrodipicolinate + succinyl-CoA + H2O = (S)-2-succinylamino-6-oxoheptanedioate + CoA [RHEA:17325]

Sub-pathway: DL-2,6-diaminopimelate from LL-2,6-diaminopimelate
Step 1 of 1: diaminopimelate epimerase (EC 5.1.1.7). Genes: dapF (BBIA_1341, A0A087A4P4)
  (2S,6S)-2,6-diaminopimelate = meso-2,6-diaminopimelate [RHEA:15393]

Sub-pathway: L-lysine from DL-2,6-diaminopimelate
Step 1 of 1: diaminopimelate decarboxylase (EC 4.1.1.20). Genes: lysA (BBIA_0275, A0A087A1E5)
  meso-2,6-diaminopimelate + H(+) = L-lysine + CO2 [RHEA:15101]

Pathway: L-lysine biosynthesis via DAP pathway (amino-acid biosynthesis) in Bifidobacterium biavatii DSM 23969.
